Organism: Hyphomonas atlantica. Proteins placed by automatic annotation (unreviewed entries).

Sub-pathway: L-threonine from L-aspartate
Step 1 of 5: aspartate kinase (EC 2.7.2.4). Genes: HY36_04520 (A0A059E1K6)
  L-aspartate + ATP = 4-phospho-L-aspartate + ADP [RHEA:23776]
Step 2 of 5: aspartate-semialdehyde dehydrogenase (EC 1.2.1.11). Genes: asd (HY36_13125, A0A059EA07)
  L-aspartate 4-semialdehyde + phosphate + NADP(+) = 4-phospho-L-aspartate + NADPH + H(+) [RHEA:24284]
Step 4 of 5: homoserine kinase (EC 2.7.1.39). Genes: thrB (HY36_03415, A0A059E1P8)
  L-homoserine + ATP = O-phospho-L-homoserine + ADP + H(+) [RHEA:13985]

Not placed at a step:
Other members. Genes: HY36_08375 (A0A059DY88)

Pathway: L-threonine biosynthesis (amino-acid biosynthesis) in Hyphomonas atlantica.
